Bacterial cellulose biosynthesis in Burkholderia dolosa

Class: Glycan metabolism. Proteins placed by automatic annotation (unreviewed entries).

Member: cellulose synthase (UDP-forming) (EC 2.4.1.12). Genes: bcsA (I6K02_12900, A0A892I115)
  [(1->4)-beta-D-glucosyl](n) + UDP-alpha-D-glucose = [(1->4)-beta-D-glucosyl](n+1) + UDP + H(+) [RHEA:19929]
Other members. Genes: I6K02_12880 (A0A892I5H0), bcsB (I6K02_12870, A0A892I7L7)
